Organism: Beta vulgaris

Inferred computationally, by protein orthology, from the curated rice pathway; names of forms and residue numbers follow that pathway's proteins.

Steps in order:

Step 1: Proline dehydrogenase
Inputs: FAD + L-Pro
Outputs: FADH2 + 1PYR-5COOH
Takes place in: mitochondrial matrix
Catalyst: LOC104905171, proline dehydrogenase activity (EC 1.5.5.2)
Where:
  L-Pro = L-proline zwitterion
  1PYR-5COOH = (S)-1-pyrroline-5-carboxylate
Followed by: step 2

Step 2: 1-pyrroline-5-carboxylate dehydrogenase
Inputs: H2O + 1PYR-5COOH [mitochondrial matrix] + NAD+ [mitochondrial matrix]
Outputs: NADH [mitochondrial matrix] + L-Glu [mitochondrial matrix]
Catalyst: Aldehyde dehydrogenase [mitochondrial matrix], L-glutamate gamma-semialdehyde dehydrogenase (NAD+) activity (EC 1.2.1.88)
Where:
  L-Glu = L-glutamate(1-)
  Aldehyde dehydrogenase = any of LOC104899742, LOC104894249, LOC104906363

Members (4): LOC104894249, LOC104899742, LOC104905171, LOC104906363

Pathway: Proline degradation
Plant Reactome R-BVU-1119337; GO: L-proline catabolic process (GO:0006562)

Part of: Amino acid catabolism